Protein lipoylation via endogenous pathway in Cellulosimicrobium funkei

Class: Protein modification. Proteins placed by automatic annotation (unreviewed entries).

Sub-pathway: protein N(6)-(lipoyl)lysine from octanoyl-[acyl-carrier-protein]
Step 1 of 2: lipoyl(octanoyl) transferase (EC 2.3.1.181). Genes: lipB (SAMN05518682_2765, A0A1N6TIU1)
  octanoyl-[ACP] + L-lysyl-[protein] = N(6)-octanoyl-L-lysyl-[protein] + holo-[ACP] + H(+) [RHEA:17665]
Step 2 of 2: lipoyl synthase (EC 2.8.1.8). Genes: lipA (SAMN05518682_2767, A0A1N6TIW6)
  [[Fe-S] cluster scaffold protein carrying a second [4Fe-4S](2+) cluster] + N(6)-octanoyl-L-lysyl-[protein] + 2 oxidized [2Fe-2S]-[ferredoxin] + 2 S-adenosyl-L-methionine + 4 H(+) = [[Fe-S] cluster scaffold protein] + N(6)-[(R)-dihydrolipoyl]-L-lysyl-[protein] + 4 Fe(3+) + 2 hydrogen sulfide + 2 5'-deoxyadenosine + 2 L-methionine + 2 reduced [2Fe-2S]-[ferredoxin] [RHEA:16585]
